# Protein translocation > chloroplast > outer envelope TOC translocation system > regulatory factor (Toc12)

Organism: Tripterygium wilfordii
Source: MapMan bin assignment (PLAZA 5.0)

Genes assigned to this bin (2):
- TWI12G1059
- TWI18G0048

Identifier: 23.1.2.5
Parent bin: Protein translocation > chloroplast > outer envelope TOC translocation system
